MapMan bin: Vesicle trafficking > exocytic trafficking > secretory vesicle trafficking > ECHIDNA-YIP trafficking complex
Species: Chenopodium quinoa
Database: MapMan bin assignment (PLAZA 5.0)
Identifier: 22.5.3.2
Parent bin: Vesicle trafficking > exocytic trafficking > secretory vesicle trafficking
Child terms with annotated genes: Vesicle trafficking > exocytic trafficking > secretory vesicle trafficking > ECHIDNA-YIP trafficking complex > component ECHIDNA (2); Vesicle trafficking > exocytic trafficking > secretory vesicle trafficking > ECHIDNA-YIP trafficking complex > component YIP4 (2); Vesicle trafficking > exocytic trafficking > secretory vesicle trafficking > ECHIDNA-YIP trafficking complex > component YIP5 (2)

Vesicle trafficking > exocytic trafficking > secretory vesicle trafficking > ECHIDNA-YIP trafficking complex > component ECHIDNA (2):
AUR62000429, LOC110701202

Vesicle trafficking > exocytic trafficking > secretory vesicle trafficking > ECHIDNA-YIP trafficking complex > component YIP4 (2):
LOC110709175, AUR62034052

Vesicle trafficking > exocytic trafficking > secretory vesicle trafficking > ECHIDNA-YIP trafficking complex > component YIP5 (2):
- AUR62031135
- AUR62036539
